EMBL GEMs Thermanaerothrix daxensis GNS 1: Aromatic Compounds Degradation, B Ketoadipate pathway
Organism: Thermanaerothrix daxensis GNS 1
6 reactions and 1 gene.
The model file names no subsystems; reactions are grouped by the subsystem or pathway that their identifiers have in BiGG, VMH, KEGG or MetaCyc, so a group may be only a fragment of its pathway.

1. 4 hydroxybenzoate NADPHoxygen oxidoreductase  3 hydroxylating (4HBHYOX), EC 1.14.13.33
   4-Hydroxybenzoate + H+ + NADPH + O2 → H2O + NADP+ + 3,4-Dihydroxybenzoate  (cytosol)

2. Protocatechuate 3 4 dioxygenase (PCADYOX), EC 1.13.11.3
   O2 + 3,4-Dihydroxybenzoate → 2 H+ + Cis,cis-Butadiene-1,2,4-tricarboxylate  (cytosol)

3. MUCCY kt (MUCCY_kt), EC 5.5.1.2
   H+ + Cis,cis-Butadiene-1,2,4-tricarboxylate → 4-Carboxymuconolactone  (cytosol)

4. 4CMLCL kt (4CMLCL_kt), EC 4.1.1.44
   H+ + 4-Carboxymuconolactone → CO2 + 5-Oxo-4,5-dihydrofuran-2-acetate  (cytosol)

5. 3-oxoadipate enol-lactone hydrolase (OXOAEL), EC 3.1.1.24
   H2O + 5-Oxo-4,5-dihydrofuran-2-acetate → H+ + 3-Oxoadipate  (cytosol)
   Genes: WP_054521906.1

6. 3-oxoadipate CoA-transferase (3OADPCOAT), EC 2.8.3.6
   Succinyl-CoA + 3-Oxoadipate → 3-Oxoadipyl-CoA + Succinate  (cytosol)